Organism: Larus smithsonianus. Proteins placed by automatic annotation (unreviewed entries).

Sub-pathway: S-adenosyl-L-methionine from L-methionine
Step 1 of 1: methionine adenosyltransferase (EC 2.5.1.6). Genes: Mat2a_0 (LARSMI_R09829, A0A852G184), Mat2a_1 (LARSMI_R02016, A0A852GXZ5), Mat1a (LARSMI_R11779, A0A852H2D0)
  L-methionine + ATP + H2O = S-adenosyl-L-methionine + phosphate + diphosphate [RHEA:21080]

Not placed at a step:
Other members. Genes: Mat2b (LARSMI_R06129, A0A852GJG5)

Pathway: S-adenosyl-L-methionine biosynthesis (amino-acid biosynthesis) in Larus smithsonianus.
